Prephenate biosynthesis in Phialocephala subalpina

Class: Metabolic intermediate biosynthesis. Proteins placed by automatic annotation (unreviewed entries).

Sub-pathway: prephenate from chorismate
Step 1 of 1: chorismate mutase (EC 5.4.99.5). Genes: PAC_13239 (A0A1L7XE90)
  chorismate = prephenate [RHEA:13897]
